A KEGG organism pathway
Organism: Phaeoacremonium minimum (Eukaryotes > Fungi > Ascomycetes > Sordariomycetes)
Derived from the reference map by orthology, which does not show that the pathway is active here.

[Reaction sequence 1]
(1) D-Fructose 6-phosphate => D-Glucosamine 6-phosphate. L-Glutamine + D-Fructose 6-phosphate <=> L-Glutamate + D-Glucosamine 6-phosphate (R00768, EC 2.6.1.16). Catalysed by glutamine---fructose-6-phosphate transaminase (isomerizing): UCRPA7_8006.
(2) D-Glucosamine 6-phosphate => N-Acetyl-D-glucosamine 6-phosphate. Acetyl-CoA + D-Glucosamine 6-phosphate <=> CoA + N-Acetyl-D-glucosamine 6-phosphate (R02058, EC 2.3.1.4). Catalysed by glucosamine-phosphate N-acetyltransferase: UCRPA7_7446.
(3) N-Acetyl-D-glucosamine 6-phosphate <=> N-Acetyl-alpha-D-glucosamine 1-phosphate (R08193, EC 5.4.2.3). Catalysed by phosphoacetylglucosamine mutase: UCRPA7_7600.
(4) N-Acetyl-alpha-D-glucosamine 1-phosphate => UDP-N-acetyl-alpha-D-glucosamine. UTP + N-Acetyl-alpha-D-glucosamine 1-phosphate <=> Diphosphate + UDP-N-acetyl-alpha-D-glucosamine (R00416, EC 2.7.7.23). Catalysed by UDP-N-acetylglucosamine/UDP-N-acetylgalactosamine diphosphorylase: UCRPA7_1262.

[Reaction sequence 2]
(1) alpha-D-Glucose => alpha-D-Glucose 6-phosphate. ATP + alpha-D-Glucose <=> ADP + alpha-D-Glucose 6-phosphate (R01786, EC 2.7.1.1). Catalysed by hexokinase: UCRPA7_1232, UCRPA7_4654, UCRPA7_8591.
(2) alpha-D-Glucose 6-phosphate <=> D-Glucose 1-phosphate. D-Glucose 1-phosphate <=> alpha-D-Glucose 6-phosphate (R00959, EC 5.4.2.2). Catalysed by phosphoglucomutase: UCRPA7_2039.
(3) D-Glucose 1-phosphate <=> UDP-glucose. UTP + D-Glucose 1-phosphate <=> Diphosphate + UDP-glucose (R00289, EC 2.7.7.9). Catalysed by UTP--glucose-1-phosphate uridylyltransferase: UCRPA7_3960.

[Reaction sequence 3]
(1) D-Mannose => D-Mannose 6-phosphate. ATP + D-Mannose <=> ADP + D-Mannose 6-phosphate (R01326, EC 2.7.1.1). Catalysed by hexokinase: UCRPA7_1232, UCRPA7_4654, UCRPA7_8591.
(2) D-Mannose 6-phosphate <=> D-Mannose 1-phosphate (R01818, EC 5.4.2.8). Catalysed by phosphomannomutase: UCRPA7_3965.
(3) D-Mannose 1-phosphate <=> GDP-mannose. GTP + D-Mannose 1-phosphate <=> Diphosphate + GDP-mannose (R00885, EC 2.7.7.13). Catalysed by mannose-1-phosphate guanylyltransferase: UCRPA7_4671, UCRPA7_7264.

[Reaction sequence 4]
(1) alpha-D-Galactose => alpha-D-Galactose 1-phosphate. ATP + alpha-D-Galactose <=> ADP + alpha-D-Galactose 1-phosphate (R01092, EC 2.7.1.6). Catalysed by galactokinase: UCRPA7_6790.
(2) alpha-D-Galactose 1-phosphate <=> UDP-alpha-D-galactose. UDP-glucose + alpha-D-Galactose 1-phosphate <=> D-Glucose 1-phosphate + UDP-alpha-D-galactose (R00955, EC 2.7.7.12). Catalysed by UDPglucose--hexose-1-phosphate uridylyltransferase: UCRPA7_7786.

[Reaction sequence 5]
(1) UDP-glucose <=> UDP-alpha-D-galactose (R00291, EC 5.1.3.2). Catalysed by UDP-glucose 4-epimerase: UCRPA7_3366.
(2) UDP-alpha-D-galactose <=> UDP-alpha-D-galactofuranose (R00505, EC 5.4.99.9). Catalysed by UDP-galactopyranose mutase: UCRPA7_4427.

[Further reactions]
* N-Acetyl-alpha-D-galactosamine 1-phosphate <=> UDP-N-acetyl-D-galactosamine. UTP + N-Acetyl-alpha-D-galactosamine 1-phosphate <=> Diphosphate + UDP-N-acetyl-D-galactosamine (R10183, EC 2.7.7.83). Catalysed by UDP-N-acetylglucosamine/UDP-N-acetylgalactosamine diphosphorylase: UCRPA7_1262.
* UDP-glucose => UDP-glucuronate. UDP-glucose + H2O + 2 NAD+ <=> UDP-glucuronate + 2 NADH + 2 H+ (R00286, EC 1.1.1.22). Catalysed by UDPglucose 6-dehydrogenase: UCRPA7_4337, UCRPA7_4366.
* D-Fructose 6-phosphate <=> D-Mannose 6-phosphate. D-Mannose 6-phosphate <=> D-Fructose 6-phosphate (R00772, EC 5.3.1.8). Catalysed by mannose-6-phosphate isomerase: UCRPA7_262.
* D-Glucosamine 6-phosphate => D-Fructose 6-phosphate. D-Glucosamine 6-phosphate + H2O <=> D-Fructose 6-phosphate + Ammonia (R00765, EC 3.5.99.6). Catalysed by glucosamine-6-phosphate deaminase: UCRPA7_4655.
* UDP-N-acetyl-alpha-D-glucosamine => Chitin. UDP-N-acetyl-alpha-D-glucosamine + Chitin <=> UDP + Chitin (R02335, EC 2.4.1.16). Catalysed by chitin synthase: UCRPA7_1887, UCRPA7_4595, UCRPA7_610, UCRPA7_6878, UCRPA7_6879, UCRPA7_7559, UCRPA7_7935.
* Chitin => N-Acetyl-D-glucosamine. Chitin + H2O <=> N-Acetyl-D-glucosamine + Chitin (R01206, EC 3.2.1.14, 3.2.1.231). Catalysed by chitinase: UCRPA7_3243, UCRPA7_3923, UCRPA7_4827, UCRPA7_5999, UCRPA7_7377, UCRPA7_7683; exo-chitodextrinase (reducing end): UCRPA7_3804.
* N-Acetyl-D-glucosamine 6-phosphate => D-Glucosamine 6-phosphate. N-Acetyl-D-glucosamine 6-phosphate + H2O <=> D-Glucosamine 6-phosphate + Acetate (R02059, EC 3.5.1.25). Catalysed by N-acetylglucosamine-6-phosphate deacetylase: UCRPA7_4651.
* D-Glucosamine => D-Glucosamine 6-phosphate. ATP + D-Glucosamine <=> ADP + D-Glucosamine 6-phosphate (R01961, EC 2.7.1.1). Catalysed by hexokinase: UCRPA7_1232, UCRPA7_4654, UCRPA7_8591.
* Chitin => Chitobiose. Chitin + H2O <=> Chitobiose + Chitin (R02334, EC 3.2.1.14). Catalysed by chitinase: UCRPA7_3243, UCRPA7_3923, UCRPA7_4827, UCRPA7_5999, UCRPA7_7377, UCRPA7_7683.
* Chitobiose => N-Acetyl-D-glucosamine. Chitobiose + H2O <=> 2 N-Acetyl-D-glucosamine (R00022, EC 3.2.1.52). Catalysed by beta-N-acetylhexosaminidase: UCRPA7_4652; hexosaminidase: UCRPA7_6515, UCRPA7_6770.
* alpha-D-Glucose 6-phosphate <=> beta-D-Fructose 6-phosphate (R02740, EC 5.3.1.9). Catalysed by glucose-6-phosphate isomerase: UCRPA7_6992.
* alpha-D-Glucose 6-phosphate <=> D-Fructose 6-phosphate (R13199, EC 5.3.1.9). Catalysed by glucose-6-phosphate isomerase: UCRPA7_6992.
* 1,4-beta-D-Xylan => D-Xylose. D-Xylose + 1,4-beta-D-Xylan <=> 1,4-beta-D-Xylan + H2O (R01433, EC 3.2.1.37). Catalysed by xylan 1,4-beta-xylosidase: UCRPA7_4868.
* Arabinan => L-Arabinose. Arabinan + H2O <=> Arabinan + L-Arabinose (R01762, EC 3.2.1.55). Catalysed by alpha-L-arabinofuranosidase: UCRPA7_215, UCRPA7_3166, UCRPA7_5235; non-reducing end alpha-L-arabinofuranosidase: UCRPA7_3784, UCRPA7_8866.
* D-Fructose => D-Fructose 6-phosphate. ATP + D-Fructose <=> ADP + D-Fructose 6-phosphate (R00760, EC 2.7.1.1). Catalysed by hexokinase: UCRPA7_1232, UCRPA7_4654, UCRPA7_8591.

[Compounds on the reference map, across all species]
UDP-glucose; D-Glucose; UDP-N-acetyl-alpha-D-glucosamine; UDP-alpha-D-galactose; D-Fructose 6-phosphate; D-Fructose; GDP-mannose; D-Glucose 1-phosphate; CMP-N-acetylneuraminate; N-Acetyl-D-glucosamine; D-Mannose; UDP-glucuronate; D-Xylose; UDP-D-xylose; D-Glucuronate; UDP-N-acetyl-D-galactosamine; D-Arabinose; L-Arabinose; alpha-D-Glucose; N-Acetylneuraminate; D-Mannose 6-phosphate; GDP-L-fucose; D-Glucosamine; D-Galacturonate; D-Glucosamine 6-phosphate; N-Acetyl-D-glucosamine 6-phosphate; GDP-glucose; alpha-D-Galactose 1-phosphate; Chitin; ADP-glucose; CDP-glucose; UDP-D-galacturonate; D-Mannose 1-phosphate; N-Acetyl-D-mannosamine; alpha-D-Glucose 6-phosphate; Pectin; Chitosan; UDP-L-arabinose; GDP-D-mannuronate; alpha-D-Galactose; Ferricytochrome b5; Ferrocytochrome b5; L-Fucose; UDP-N-acetylmuramate; N-Acetyl-D-galactosamine; UDP-N-acetyl-D-mannosamine; CDP-4-dehydro-6-deoxy-D-glucose; GDP-4-dehydro-6-deoxy-D-mannose; UDP-apiose; Chitobiose; CDP-abequose; UDP-L-rhamnose; GDP-L-galactose; 1,4-beta-D-Xylan; Arabinan; N-Acetylmuramate; GDP-6-deoxy-D-talose; L-Fucose 1-phosphate; GDP-6-deoxy-D-mannose; N-Glycoloyl-neuraminate; CDP-3,6-dideoxy-D-glucose; CDP-3,6-dideoxy-D-mannose; CMP-N-glycoloylneuraminate; UDP-alpha-D-galactofuranose; beta-L-Arabinose 1-phosphate; 1-Phospho-alpha-D-galacturonate; UDP-4-dehydro-6-deoxy-D-glucose; N-Acetyl-D-mannosamine 6-phosphate; CDP-4-dehydro-3,6-dideoxy-D-glucose; N-Acetyl-alpha-D-glucosamine 1-phosphate; UDP-N-acetyl-2-amino-2-deoxy-D-glucuronate; UDP-2-acetamido-4-dehydro-2,6-dideoxyglucose; UDP-2-acetamido-4-amino-2,4,6-trideoxy-alpha-D-glucose; UDP-N-acetyl-3-(1-carboxyvinyl)-D-glucosamine; D-Glucuronate 1-phosphate; D-Glucosaminide; alpha-D-Glucosamine 1-phosphate; UDP-N-acetyl-D-mannosaminouronate; N-Acetylneuraminate 9-phosphate; D-Galactosamine 6-phosphate; UDP-6-sulfoquinovose; UDP-N-acetyl-D-galactosaminuronic acid; GDP-L-gulose; UDP-L-Ara4N; UDP-L-Ara4FN; UDP-L-Ara4O; Undecaprenyl phosphate alpha-L-Ara4FN; Undecaprenyl phosphate alpha-L-Ara4N; alpha-D-Arabinopyranose 1-phosphate; N-Acetylmuramic acid 6-phosphate; GDP-D-arabinopyranose; CDP-4-dehydro-3,6-dideoxy-D-glucose epimer; CDP-ascarylose; UDP-4-keto-rhamnose; N-Acetyl-alpha-D-galactosamine 1-phosphate; UDP-L-arabinofuranose; UDP-2,3-diacetamido-2,3-dideoxy-alpha-D-glucuronate; UDP-2,3-diacetamido-2,3-dideoxy-alpha-D-mannuronate; 1,6-Anhydro-N-acetyl-beta-muramate; UDP-2-acetamido-2,6-dideoxy-beta-L-arabino-hexos-4-ulose; UDP-4-amino-4,6-dideoxy-N-acetyl-beta-L-altrosamine; UDP-2,4-bis(acetamido)-2,4,6-trideoxy-beta-L-altropyranose; 2,4-Bis(acetamido)-2,4,6-trideoxy-beta-L-altropyranose; Pseudaminic acid; CMP-pseudaminic acid; UDP-N,N'-diacetylbacillosamine; UDP-2-acetamido-3-amino-2,3-dideoxy-alpha-D-glucuronate; UDP-2-acetamido-2-deoxy-alpha-D-ribo-hex-3-uluronate; N,N'-Diacetyllegionaminate; CMP-N,N'-diacetyllegionaminate; 2,4-Diacetamido-2,4,6-trideoxy-D-mannopyranose; GDP-4-amino-4,6-dideoxy-alpha-D-mannose; GDP-4-acetamido-4,6-dideoxy-alpha-D-mannose; 3-Deoxy-D-glycero-D-galacto-non-2-ulopyranosonate; N-Acetylmuramic acid alpha-1-phosphate; 3-Deoxy-D-glycero-D-galacto-non-2-ulopyranosonate 9-phosphate; CMP-3-deoxy-D-glycero-D-galacto-non-2-ulopyranosonate; alpha-D-Galactosamine 1-phosphate

The pathway described above: Amino sugar and nucleotide sugar metabolism - Phaeoacremonium minimum
KEGG pathway tmn00520
Class: Metabolism > Carbohydrate metabolism

[Modules complete in this genome]
* UDP-Glc biosynthesis, Glc => UDP-Glc (M00549)
* UDP-Gal biosynthesis, Gal => UDP-Gal (M00554)
* UDP-GlcNAc biosynthesis, eukaryotes, Fru-6P => UDP-GlcNAc (M00892)
* UDP-Galf biosynthesis, UDP-Glc => UDP-Galf (M01004)
* GDP-Man biosynthesis, Man => GDP-Man (M01015)
* GDP-Man biosynthesis, Fru-6P => GDP-Man (M01000)

[Related pathways]
* Glycolysis / Gluconeogenesis; Pentose and glucuronate interconversions; Fructose and mannose metabolism; Galactose metabolism; Ascorbate and aldarate metabolism; Starch and sucrose metabolism; N-Glycan biosynthesis
